Organism: Acetobacter pomorum. Proteins placed by automatic annotation (unreviewed entries).

Sub-pathway: glutaryl-CoA from L-lysine
Step 6 of 6: dihydrolipoyllysine-residue succinyltransferase (EC 2.3.1.61). Genes: CSR02_07230 (A0A2G4RCY4)
  N(6)-[(R)-dihydrolipoyl]-L-lysyl-[protein] + succinyl-CoA = N(6)-[(R)-S(8)-succinyldihydrolipoyl]-L-lysyl-[protein] + CoA [RHEA:15213]

Pathway: L-lysine degradation via saccharopine pathway (amino-acid degradation) in Acetobacter pomorum.
